A KEGG organism pathway
Organism: Paracoccus contaminans (Prokaryotes > Bacteria > Alphaproteobacteria > Paracoccus)
Projected from a reference pathway through KEGG orthologs, so not all of it need apply to this organism.

Reaction sequence 1:
1) D-Glucose 1-phosphate => dTDP-glucose. dTTP + D-Glucose 1-phosphate <=> Diphosphate + dTDP-glucose (R02328, EC 2.7.7.24). Catalysed by glucose-1-phosphate thymidylyltransferase: B0A89_03590.
2) dTDP-glucose => dTDP-4-oxo-6-deoxy-D-glucose. dTDP-glucose <=> dTDP-4-oxo-6-deoxy-D-glucose + H2O (R06513, EC 4.2.1.46). Catalysed by dTDP-glucose 4,6-dehydratase: B0A89_03600.
3) dTDP-4-oxo-6-deoxy-D-glucose <=> dTDP-4-dehydro-beta-L-rhamnose (R06514, EC 5.1.3.13). Catalysed by dTDP-4-dehydrorhamnose 3,5-epimerase: B0A89_03605.
4) dTDP-4-dehydro-beta-L-rhamnose => dTDP-L-rhamnose. dTDP-L-rhamnose + NADP+ <=> dTDP-4-dehydro-beta-L-rhamnose + NADPH + H+ (R02777, EC 1.1.1.133). Catalysed by dTDP-4-dehydrorhamnose reductase: B0A89_03595.

Reaction sequence 2 (genes listed for only part of it):
1) D-Ribulose 5-phosphate <=> D-Arabinose 5-phosphate. D-Arabinose 5-phosphate <=> D-Ribulose 5-phosphate (R01530, EC 5.3.1.13). Catalysed by arabinose-5-phosphate isomerase: B0A89_07700.
2) D-Arabinose 5-phosphate => 3-Deoxy-D-manno-octulosonate 8-phosphate. 3-Deoxy-D-manno-octulosonate 8-phosphate + Orthophosphate <=> Phosphoenolpyruvate + D-Arabinose 5-phosphate + H2O (R03254, EC 2.5.1.55). Catalysed by 2-dehydro-3-deoxyphosphooctonate aldolase (KDO 8-P synthase): B0A89_00935.
3) 3-Deoxy-D-manno-octulosonate 8-phosphate => 3-Deoxy-D-manno-octulosonate. Reaction R03350. No gene is listed for this step.
4) 3-Deoxy-D-manno-octulosonate => CMP-3-deoxy-D-manno-octulosonate. CTP + 3-Deoxy-D-manno-octulosonate <=> Diphosphate + CMP-3-deoxy-D-manno-octulosonate (R03351, EC 2.7.7.38). Catalysed by 3-deoxy-manno-octulosonate cytidylyltransferase (CMP-KDO synthetase): B0A89_09345.

Further reactions:
- UDP-glucose => UDP-glucuronate. UDP-glucose + H2O + 2 NAD+ <=> UDP-glucuronate + 2 NADH + 2 H+ (R00286, EC 1.1.1.22). Catalysed by UDPglucose 6-dehydrogenase: B0A89_07955.
- CDP-3,6-dideoxy-D-glucose <=> CDP-3,6-dideoxy-D-mannose (R04266, EC 5.1.3.10). Catalysed by CDP-paratose 2-epimerase: B0A89_13525.
- UDP-N-acetyl-alpha-D-glucosamine <=> UDP-N-acetyl-D-mannosamine (R00420, EC 5.1.3.14). Catalysed by UDP-N-acetylglucosamine 2-epimerase (non-hydrolysing): B0A89_12045.
- D-Mannose 1-phosphate <=> GDP-mannose. GTP + D-Mannose 1-phosphate <=> Diphosphate + GDP-mannose (R00885, EC 2.7.7.13). Catalysed by mannose-1-phosphate guanylyltransferase / mannose-6-phosphate isomerase: B0A89_11910.
- D-Glucose 1-phosphate <=> UDP-glucose. UTP + D-Glucose 1-phosphate <=> Diphosphate + UDP-glucose (R00289, EC 2.7.7.9). Catalysed by UTP--glucose-1-phosphate uridylyltransferase: B0A89_09350.
- N-Acetyl-alpha-D-glucosamine 1-phosphate => UDP-N-acetyl-alpha-D-glucosamine. UTP + N-Acetyl-alpha-D-glucosamine 1-phosphate <=> Diphosphate + UDP-N-acetyl-alpha-D-glucosamine (R00416, EC 2.7.7.23). Catalysed by bifunctional UDP-N-acetylglucosamine pyrophosphorylase / glucosamine-1-phosphate N-acetyltransferase: B0A89_11675.

Compounds on the reference map, across all species:
UDP-glucose; UDP-N-acetyl-alpha-D-glucosamine; UDP-alpha-D-galactose; D-Fructose 6-phosphate; GDP-mannose; D-Glucose 1-phosphate; CMP-N-acetylneuraminate; UDP-glucuronate; UDP-N-acetyl-D-galactosamine; N-Acetylneuraminate; D-Mannose 6-phosphate; GDP-L-fucose; CDP-glucose; UDP-D-galacturonate; D-Mannose 1-phosphate; N-Acetyl-D-mannosamine; dTDP-4-dehydro-beta-L-rhamnose; dTDP-glucose; UDP-N-acetyl-D-mannosamine; CDP-4-dehydro-6-deoxy-D-glucose; GDP-4-dehydro-6-deoxy-D-mannose; CDP-abequose; UDP-L-iduronate; GDP-6-deoxy-D-talose; GDP-6-deoxy-D-mannose; dTDP-6-deoxy-beta-L-talose; dTDP-L-rhamnose; CDP-3,6-dideoxy-D-glucose; CDP-3,6-dideoxy-D-mannose; UDP-alpha-D-galactofuranose; dTDP-4-amino-4,6-dideoxy-D-glucose; CDP-4-dehydro-3,6-dideoxy-D-glucose; dTDP-4-amino-4,6-dideoxy-D-galactose; N-Acetyl-alpha-D-glucosamine 1-phosphate; UDP-N-acetyl-2-amino-2-deoxy-D-glucuronate; UDP-2-acetamido-4-dehydro-2,6-dideoxyglucose; UDP-2-acetamido-4-amino-2,4,6-trideoxy-alpha-D-glucose; dTDP-4-acetamido-4,6-dideoxy-D-glucose; UDP-N-acetyl-D-mannosaminouronate; dTDP-D-fucose; dTDP-4-oxo-6-deoxy-D-glucose; dTDP-3-oxo-6-deoxy-D-glucose; dTDP-3-amino-3,6-dideoxy-D-glucose; UDP-N-acetyl-D-galactosaminuronic acid; CDP-4-dehydro-3,6-dideoxy-D-glucose epimer; CDP-ascarylose; UDP-2,3-diacetamido-2,3-dideoxy-alpha-D-glucuronate; UDP-2,3-diacetamido-2,3-dideoxy-alpha-D-mannuronate; UDP-2-acetamido-2,6-dideoxy-beta-L-arabino-hexos-4-ulose; dTDP-3-amino-3,6-dideoxy-alpha-D-galactopyranose; dTDP-3-dehydro-6-deoxy-alpha-D-galactopyranose; UDP-4-amino-4,6-dideoxy-N-acetyl-beta-L-altrosamine; UDP-2,4-bis(acetamido)-2,4,6-trideoxy-beta-L-altropyranose; 2,4-Bis(acetamido)-2,4,6-trideoxy-beta-L-altropyranose; Pseudaminic acid; CMP-pseudaminic acid; dTDP-3-acetamido-3,6-dideoxy-alpha-D-galactopyranose; UDP-2-acetamido-3-amino-2,3-dideoxy-alpha-D-glucuronate; UDP-2-acetamido-2-deoxy-alpha-D-ribo-hex-3-uluronate; dTDP-4-acetamido-4,6-dideoxy-alpha-D-galactose; GDP-4-dehydro-3,6-dideoxy-alpha-D-mannose; GDP-beta-L-colitose; GDP-4-amino-4,6-dideoxy-alpha-D-mannose; GDP-4-acetamido-4,6-dideoxy-alpha-D-mannose; dTDP-alpha-D-fucofuranose; UDP-2-acetamido-2,6-dideoxy-beta-L-talose; UDP-2-acetamido-2,6-dideoxy-beta-L-lyxo-4-hexulose; UDP-N-acetyl-beta-L-fucosamine; UDP-2-acetamido-2-deoxy-alpha-D-galacturonamide; UDP-2,3-dideoxy-2-acetamido-3-acetamidino-alpha-D-mannuronic acid; UDP-2-acetamido-4-(D-alanylamino)-2,4,6-trideoxy-alpha-D-glucopyranose; UDP-2-acetamido-4-(D-alanylamino)-2,4,6-trideoxy-alpha-D-mannopyranose; 2-Acetamido-4-(D-alanylamino)-2,4,6-trideoxy-D-mannopyranose; 5-N-Acetyl-7-N-(D-alanyl)-legionaminic acid; CMP-5-N-acetyl-7-N-(D-alanyl)-legionaminic acid; UDP-2,4-diacetamido-2,4,6-trideoxy-beta-L-idose; UDP-2,4-diacetamido-2,4,6-trideoxy-beta-L-gulose; 2,4-Diacetamido-2,4,6-trideoxy-beta-L-gulose; 5,7-Diacetamido-3,5,7,9-tetradeoxy-L-glycero-D-galacto-non-2-ulosonic acid; CMP-5,7-diacetamido-3,5,7,9-tetradeoxy-L-glycero-D-galacto-non-2-ulosonic acid; dTDP-3-acetamido-3,6-dideoxy-alpha-D-glucose; UDP-2-acetamido-2,6-dideoxy-beta-L-mannose; UDP-2-acetamido-2,6-dideoxy-beta-L-glucose; UDP-2-acetamido-2,6-dideoxy-alpha-D-galactose; UDP-2-acetamido-2,6-dideoxy-alpha-D-glucose; UDP-2,6-dideoxy-2-acetamidino-beta-L-galactose; UDP-4-amino-4,6-dideoxy-N-acetyl-beta-L-idosamine; GDP-N-formyl-alpha-D-perosamine; UDP-2-acetamido-4-amino-2,4,6-trideoxy-D-galactose; UDP-2-acetamido-2-deoxy-L-altruronic acid

The pathway described above: O-Antigen nucleotide sugar biosynthesis - Paracoccus contaminans
KEGG pathway pcon00541
Class: Metabolism > Glycan biosynthesis and metabolism

The O-antigen is a repetitive glycan polymer with a repeat unit of two to six sugar residues, and comprises the outermost and immunogenic domain of the lipopolysaccharide (map00540). Most of the sugar residues are derived from nucleotide sugars and the genes for their biosynthesis seem to be well conserved among Gram-negative bacterial species. They include UDP-sugars synthesized from Glc-1P via UDP-Glc or from GlcNAc-1P via UDP-GlcNAc, GDP-sugars synthesized from Fru-6P via GDP-Man, and dTDP-sugars and CDP-sugars synthesized from Glc-1P via dTDP-Glc and CDP-Glc, respectively. CMP-sugars are also synthesized from UDP-GlcNAc. The O-antigen nucleotide sugar biosynthesis genes often form gene clusters with glycosyltransferase genes and other processing genes such as for translocation and polymerization.

Modules complete in this genome:
- dTDP-L-Rha biosynthesis, Glc-1P => dTDP-L-Rha (M00793)

Related pathways:
- Amino sugar and nucleotide sugar metabolism
